L-valine biosynthesis

Organism: Citrus sinensis
Source: SweetorangeCyc enzyme list, placed on PMN pathways by enzyme name (computationally predicted pathway/genome database)

Identifier: VALSYN-PWY
Pathway class: L-valine Biosynthesis
Part of: superpathway of branched chain amino acid biosynthesis; superpathway of isoleucine and valine biosynthesis
Linked pathways: 3-methyl-2-oxobutanoate -> phosphopantothenate biosynthesis I -> L-alanine biosynthesis I -> L-leucine biosynthesis
Evidence in the reference record: experimental

Summary (from the reference record of this pathway):
All three branched-chain amino acids, leucine, isoleucine and valine, are essential amino acids, which human and animals must obtain from their diet. The biosynthesis pathways in plants are largely inferred from microbial pathways. Valine and leucine are both derived from pyruvate. Their biosynthesis shares the same initial steps. On the other hand, isoleucine is derived from threonine. However, the isoleucine biosynthesis pathway is almost parallel to valine biosynthesis, except for its first step which involves a threonine deaminase. These two pathways share four common enzymes, each enzyme has dual substrate specificity. Many steps in the branched-chain amino acid biosynthesis pathways are commercially significant targets for herbicides. They include threonine deaminase, acetolactate synthase, and ketol-acid reductoisomerase. This pathway occurs in plastids.

Steps:
1. H+ + 2 pyruvate => (S)-2-acetolactate + CO2 (EC 2.2.1.6; ACETOLACTSYN-RXN)
   enzyme: acetolactate synthase, encoded by ORANGE1.1G011491M.G, ORANGE1.1G018198M.G, ORANGE1.1G048725M.G, ORANGE1.1G015044M.G, ORANGE1.1G040733M.G, ORANGE1.1G047033M.G
2. (S)-2-acetolactate + NADPH + H+ => (2R)-2,3-dihydroxy-3-methylbutanoate + NADP+ (EC 1.1.1.86; ACETOLACTREDUCTOISOM-RXN)
   enzyme: (2R)-2,3-dihydroxy-3-methylbutanoate:NADP+ oxidoreductase (isomerizing), encoded by ORANGE1.1G014834M.G, ORANGE1.1G007951M.G
3. (2R)-2,3-dihydroxy-3-methylbutanoate => 3-methyl-2-oxobutanoate + H2O (EC 4.2.1.9; DIHYDROXYISOVALDEHYDRAT-RXN)
   enzyme: 2,3-dihydroxy-isovalerate dehydratase, encoded by ORANGE1.1G007192M.G
4. L-glutamate + 3-methyl-2-oxobutanoate <=> L-valine + 2-oxoglutarate (EC 2.6.1.42; BRANCHED-CHAINAMINOTRANSFERVAL-RXN)
   no enzyme is linked to this step in the database

Genes (9): ORANGE1.1G011491M.G, ORANGE1.1G018198M.G, ORANGE1.1G048725M.G, ORANGE1.1G015044M.G, ORANGE1.1G040733M.G, ORANGE1.1G047033M.G, ORANGE1.1G014834M.G, ORANGE1.1G007951M.G, ORANGE1.1G007192M.G
